MapMan bin: Chromatin organisation > post-translational histone modification > histone deacetylation > SIRTUIN histone deacetylase
Species: Triticum aestivum
Database: MapMan bin assignment (PLAZA 5.0)
Identifier: 12.3.2.3
Parent bin: Chromatin organisation > post-translational histone modification > histone deacetylation

Genes assigned to this bin (5):
LOC123051334 LOC123102853 LOC123120029 LOC780625 TraesCS2A03G0152100
